Buchnera aphidicola (Aphis nerii) Ane
=====================================

Carbohydrate-active enzymes of this genome, by CAZy family (locus or protein name [GenBank protein]).
Taxonomy ID: 1241835
Lineage: cellular organisms; Bacteria; Pseudomonadati; Pseudomonadota; Gammaproteobacteria; Enterobacterales; Erwiniaceae; Buchnera; Buchnera aphidicola
Glycoside Hydrolases (GH) in 1 proteins; GlycosylTransferases (GT) in 3 proteins

GH102
  D9V64_02325 [QCI18979.1]
GT28
  D9V64_01100 (MurG) [QCI18767.1]
GT51
  D9V64_01020 (MrcB) [QCI18755.1]
GT119
  D9V64_01105 (FtsW) [QCI18768.1]